Organism: Olsenella uli DSM 7084, genome GCF_000143845.1 (Actinomycetota); 3 of 4 orthologous groups of one pathway present.

- SerA, Phosphoglycerate dehydrogenase (COG0111; EC 1.1.1.95): OLSU_RS00070 (WP_013250897.1, 348 aa), OLSU_RS03540 (WP_013251582.1, 407 aa)
- SerC, Phosphoserine aminotransferase (COG1932; EC 2.6.1.52): OLSU_RS03545 (WP_013251583.1, 392 aa)
- SerB, Phosphoserine phosphatase (COG0560; EC 3.1.3.3): OLSU_RS08585 (WP_013252555.1, 232 aa)
Not found in this genome: GlyA (COG0112)

Pathway or system: Serine biosynthesis.
